Protoporphyrin-IX biosynthesis in Jiangella rhizosphaerae

Class: Porphyrin-containing compound metabolism. Proteins placed by automatic annotation (unreviewed entries).

Sub-pathway: 5-aminolevulinate from L-glutamyl-tRNA(Glu)
Step 1 of 2: glutamyl-tRNA reductase (EC 1.2.1.70). Genes: hemA (DY240_02620, A0A418KWF5)
  (S)-4-amino-5-oxopentanoate + tRNA(Glu) + NADP(+) = L-glutamyl-tRNA(Glu) + NADPH + H(+) [RHEA:12344]
Step 2 of 2: glutamate-1-semialdehyde 2,1-aminomutase (EC 5.4.3.8). Genes: hemL (DY240_02570, A0A418KVZ7)
  (S)-4-amino-5-oxopentanoate = 5-aminolevulinate [RHEA:14265]

Sub-pathway: coproporphyrinogen-III from 5-aminolevulinate
Step 1 of 4: porphobilinogen synthase (EC 4.2.1.24). Genes: DY240_02605 (A0A418KXK5)
  2 5-aminolevulinate = porphobilinogen + 2 H2O + H(+) [RHEA:24064]
Step 4 of 4: uroporphyrinogen decarboxylase (EC 4.1.1.37). Genes: hemE (DY240_23785, A0A418KKA4)
  uroporphyrinogen III + 4 H(+) = coproporphyrinogen III + 4 CO2 [RHEA:19865]
